Glycolysis in Vagococcus martis

Class: Carbohydrate degradation. Proteins placed by automatic annotation (unreviewed entries).

Sub-pathway: D-glyceraldehyde 3-phosphate and glycerone phosphate from D-glucose
Step 2 of 4: glucose-6-phosphate isomerase (EC 5.3.1.9). Genes: pgi (BW731_11360, A0A1V4DJW3)
  alpha-D-glucose 6-phosphate = beta-D-fructose 6-phosphate [RHEA:11816]
Step 3 of 4: 6-phosphofructokinase (EC 2.7.1.11). Genes: pfkA (BW731_01035, A0A1V4DEK5)
  beta-D-fructose 6-phosphate + ATP = beta-D-fructose 1,6-bisphosphate + ADP + H(+) [RHEA:16109]

Sub-pathway: D-glyceraldehyde 3-phosphate from glycerone phosphate
Step 1 of 1: triose-phosphate isomerase (EC 5.3.1.1). Genes: tpiA (BW731_10650, A0A1V4DJK1)
  D-glyceraldehyde 3-phosphate = dihydroxyacetone phosphate [RHEA:18585]

Sub-pathway: pyruvate from D-glyceraldehyde 3-phosphate
Step 2 of 5: phosphoglycerate kinase (EC 2.7.2.3). Genes: pgk (BW731_10645, A0A1V4DJG2)
  (2R)-3-phosphoglycerate + ATP = (2R)-3-phospho-glyceroyl phosphate + ADP [RHEA:14801]
Step 3 of 5: phosphoglycerate mutase (2,3-diphosphoglycerate-dependent) (EC 5.4.2.11); phosphoglycerate mutase (2,3-diphosphoglycerate-independent) (EC 5.4.2.12). Genes: gpmA (BW731_05485, A0A1V4DGX9), gpmI (BW731_10655, A0A1V4DJC4)
  (2R)-2-phosphoglycerate = (2R)-3-phosphoglycerate [RHEA:15901]
Step 4 of 5: phosphopyruvate hydratase (EC 4.2.1.11). Genes: eno (BW731_10660, A0A1V4DJ36)
  (2R)-2-phosphoglycerate = phosphoenolpyruvate + H2O [RHEA:10164]
Step 5 of 5: pyruvate kinase (EC 2.7.1.40). Genes: BW731_01030 (A0A1V4DEF1)
  pyruvate + ATP = phosphoenolpyruvate + ADP + H(+) [RHEA:18157]

Not placed at a step:
Other members. Genes: BW731_10235 (A0A1V4DJD0)
